Pathway: Valine, leucine and isoleucine biosynthesis - Orcinus orca (killer whale)
KEGG pathway oor00290
Organism: Orcinus orca (killer whale) (Eukaryotes > Animals > Mammals > Artiodactyla)
Projected from a reference pathway through KEGG orthologs, so not all of it need apply to this organism.
Class: Metabolism > Amino acid metabolism

Reactions
3-Methyl-2-oxobutanoic acid => L-Valine. L-Valine + 2-Oxoglutarate <=> 3-Methyl-2-oxobutanoic acid + L-Glutamate (R01214, EC 2.6.1.42). Catalysed by branched-chain amino acid aminotransferase: BCAT1 (101282817), BCAT2 (101286883).
(S)-3-Methyl-2-oxopentanoic acid => L-Isoleucine. L-Isoleucine + 2-Oxoglutarate <=> (S)-3-Methyl-2-oxopentanoic acid + L-Glutamate (R02199, EC 2.6.1.42). Catalysed by branched-chain amino acid aminotransferase: BCAT1, BCAT2.
L-Threonine => 2-Oxobutanoate. L-Threonine <=> 2-Oxobutanoate + Ammonia (R00996, EC 4.3.1.19). Catalysed by L-serine/L-threonine ammonia-lyase: SDSL (101270164), SDS (101278597).
L-Leucine <=> 4-Methyl-2-oxopentanoate. L-Leucine + 2-Oxoglutarate <=> 4-Methyl-2-oxopentanoate + L-Glutamate (R01090, EC 2.6.1.42). Catalysed by branched-chain amino acid aminotransferase: BCAT1, BCAT2.
